A KEGG organism pathway
Organism: Flavobacterium adiutor (Prokaryotes > Bacteria > Bacteroidota > Flavobacterium)
Genes are placed on KEGG's reference pathway by orthology. The organism may not use every step.
Only part of this genome's gene assignments is listed here.

Genes
- ffs (ACNC7R_08775): signal recognition particle 4.5S RNA [K01983]
- secG (ACNC7R_17790): preprotein translocase subunit SecG [K03075]
- secY (ACNC7R_03390): preprotein translocase subunit SecY [K03076]
- ftsY (ACNC7R_05970): fused signal recognition particle receptor [K03110]
- tatC (ACNC7R_03780): sec-independent protein translocase protein TatC [K03118]

Name of this pathway: Protein export - Flavobacterium adiutor
KEGG pathway fadi03060
Class: Genetic Information Processing > Folding, sorting and degradation
